# Pentose and glucuronate interconversions - Onychostruthus taczanowskii (white-rumped snowfinch)
KEGG pathway otc00040
Organism: Onychostruthus taczanowskii (white-rumped snowfinch) (Eukaryotes > Animals > Birds > Passeriformes)
Genes are placed on KEGG's reference pathway by orthology. The organism may not use every step.
Class: Metabolism > Carbohydrate metabolism

[Glucuronate pathway (uronate pathway) (module M00014, complete in this genome)]
1. UDP-glucose <=> UDP-glucuronate. UDP-glucose + H2O + 2 NAD+ <=> UDP-glucuronate + 2 NADH + 2 H+ (R00286, EC 1.1.1.22). Catalysed by UDPglucose 6-dehydrogenase: UGDH (121335210).
2. UDP-glucuronate <=> beta-D-Glucuronoside. UDP-glucuronate + ROH <=> UDP + beta-D-Glucuronoside (R01383, EC 2.4.1.17). Catalysed by glucuronosyltransferase: 121333677, 121333681, 121333682, 121333683, 121333684, 121333685, 121333686, 121333687, 121333688, 121342958, 121342959, 121348458.
3. beta-D-Glucuronoside => D-Glucuronate. H2O + beta-D-Glucuronoside <=> D-Glucuronate + Alcohol (R01478, EC 3.2.1.31). Catalysed by beta-glucuronidase: GUSB (121345748); klotho: KL (121342025).
4. D-Glucuronate <=> L-Gulonate. L-Gulonate + NADP+ <=> D-Glucuronate + NADPH + H+ (R01481, EC 1.1.1.2). Catalysed by alcohol dehydrogenase (NADP+): AKR1A1 (121345067).
5. L-Gulonate <=> 3-Dehydro-L-gulonate. L-Gulonate + NAD+ <=> 3-Dehydro-L-gulonate + NADH + H+ (R02640, EC 1.1.1.45). Catalysed by L-gulonate 3-dehydrogenase: CRYL1 (121342022).
6. 3-Dehydro-L-gulonate <=> L-Xylulose. Reaction R01905. No gene is listed for this step.
7. L-Xylulose <=> Xylitol. Xylitol + NADP+ <=> L-Xylulose + NADPH + H+ (R01904, EC 1.1.1.10). Catalysed by L-xylulose reductase: DCXR (121338239).
8. Xylitol <=> D-Xylulose. Xylitol + NAD+ <=> D-Xylulose + NADH + H+ (R01896, EC 1.1.1.14). Catalysed by L-iditol 2-dehydrogenase: SORD (121343423).
9. D-Xylulose <=> D-Xylulose 5-phosphate. ATP + D-Xylulose <=> ADP + D-Xylulose 5-phosphate (R01639, EC 2.7.1.17). Catalysed by xylulokinase: XYLB (121338061).

[Further reactions]
D-Glucose 1-phosphate => UDP-glucose. UTP + D-Glucose 1-phosphate <=> Diphosphate + UDP-glucose (R00289, EC 2.7.7.9). Catalysed by UTP--glucose-1-phosphate uridylyltransferase: UGP2 (121335908).
Xylitol <=> D-Xylose. Xylitol + NADP+ <=> D-Xylose + NADPH + H+ (R01431, EC 1.1.1.21). Catalysed by aldehyde reductase: 121332751, 121332756, 121332757, 121332758, 121332913, 121332946, 121348227.
D-Xylose => D-Xylonolactone. D-Xylose + NADP+ <=> D-Xylonolactone + NADPH + H+ (R01430, EC 1.1.1.179). Catalysed by dihydrodiol dehydrogenase / D-xylose 1-dehydrogenase (NADP): 121332636.
D-Ribulose 5-phosphate <=> D-Xylulose 5-phosphate (R01529, EC 5.1.3.1). Catalysed by ribulose-phosphate 3-epimerase: RPE (121339682).
D-Ribulose <=> D-Ribulose 5-phosphate. ATP + D-Ribulose <=> ADP + D-Ribulose 5-phosphate (R01526, EC 2.7.1.47). Catalysed by D-ribulokinase: FGGY (121345150).
L-Arabitol <=> L-Arabinose. L-Arabitol + NAD+ <=> L-Arabinose + NADH + H+ (R01758, EC 1.1.1.21). Catalysed by aldehyde reductase: 121332751, 121332756, 121332757, 121332758, 121332913, 121332946, 121348227.
L-Arabitol <=> L-Arabinose. L-Arabitol + NADP+ <=> L-Arabinose + NADPH + H+ (R01759, EC 1.1.1.21). Catalysed by aldehyde reductase: 121332751, 121332756, 121332757, 121332758, 121332913, 121332946, 121348227.
D-Ribitol 5-phosphate <=> CDP-ribitol. CTP + D-Ribitol 5-phosphate <=> Diphosphate + CDP-ribitol (R02921, EC 2.7.7.40). Catalysed by D-ribitol-5-phosphate cytidylyltransferase: CRPPA (121343284).

[Modules complete in this genome]
Ascorbate biosynthesis, animals, glucose-1P => ascorbate (M00129)
Glucuronate pathway (uronate pathway) (M00014)
